Organism: Helicocarpus griseus UAMH5409. Proteins placed by automatic annotation (unreviewed entries).

Member: pyridoxal 5'-phosphate synthase (glutamine hydrolyzing) (EC 4.3.3.6). Genes: AJ79_00594 (A0A2B7YAG9)
  aldehydo-D-ribose 5-phosphate + D-glyceraldehyde 3-phosphate + L-glutamine = pyridoxal 5'-phosphate + L-glutamate + phosphate + 3 H2O + H(+) [RHEA:31507]

Pathway: pyridoxal 5'-phosphate biosynthesis (cofactor biosynthesis) in Helicocarpus griseus UAMH5409.
